CRMPs in Sema3A signaling

Organism: Sus scrofa
Source: Reactome R-SSC-399956

Inferred computationally, by protein orthology, from the curated human pathway; names of forms and residue numbers follow that pathway's proteins.

Evidence (PubMed): 17607942

Parent pathway: Semaphorin interactions

Steps, following the curated links (steps without a link are placed after those that make their inputs):

(1) Phosphorylation of CRMPs by Cdk5
CRMP's tetramers [cytosol] + 4 ATP [cytosol] + Sema3A:Nrp-1:PlexinA:Fyn:pCdk5 [plasma membrane] -> 4 ADP [cytosol] + Sema3A:Nrp-1:PlexinA:Fyn:Cdk5:pCRMP's [plasma membrane]
Catalysed by: Sema3A:Nrp-1:PlexinA:Fyn:pCdk5 [plasma membrane], protein serine/threonine kinase activity (active unit: p-Y15-CDK5 homologue Q197W4) (EC 2.7.11.-)
Where:
  CRMP's tetramers = complex of 4 CRMP's 1-5
  CRMP's 1-5 = any of CRMP1, DPYSL2, DPYSL3, DPYSL4, DPYSL5
  Sema3A:Nrp-1:PlexinA:Fyn:pCdk5 = complex of Sema3A dimer, NRP1:PlexinA1-4:FYN:pCdk5:p53
  Sema3A dimer = complex of 2 SEMA3A
  NRP1:PlexinA1-4:FYN:pCdk5:p53 = complex of NRP1, PlexinA1-4:FYN:pCdk5:p35
  PlexinA1-4:FYN:pCdk5:p35 = complex of Plexin-A1-4, Fyn:pCdk5:p35
  Plexin-A1-4 = any of PLXNA1, PLXNA2, PLXNA3, PLXNA4
  Fyn:pCdk5:p35 = complex of FYN, p-Y15-CDK5:p35
  p-Y15-CDK5:p35 = complex of MyrG-CDK5R1(2-307), p-Y15-CDK5 homologue Q197W4
  MyrG-CDK5R1(2-307): with N-myristoylglycine at 2
  p-Y15-CDK5 homologue Q197W4: with O4'-phospho-L-tyrosine at 15
  Sema3A:Nrp-1:PlexinA:Fyn:Cdk5:pCRMP's = complex of Sema3A dimer, NRP1:PlexinA1-4:FYN:Cdk5:p53:p-CRMP tetramers
  NRP1:PlexinA1-4:FYN:Cdk5:p53:p-CRMP tetramers = complex of NRP1, PlexinA1-4:FYN:Cdk5:p35:p-CRMP tetramers
  PlexinA1-4:FYN:Cdk5:p35:p-CRMP tetramers = complex of Plexin-A1-4, Fyn:pCdk5:p35, p-CRMP tetramers
  p-CRMP tetramers = complex of 4 Cdk5 phosphorylated CRMP1-5
  Cdk5 phosphorylated CRMP1-5 = any of phospho-CRMP1 {O-phospho-L-serine at 522}, phospho-DPYSL2 {O-phospho-L-serine at 522}, phospho-DPYSL4, phospho-DPYSL3 {O-phospho-L-serine at 522}, phospho-DPYSL5 {O-phospho-L-serine at 534}
  phospho-DPYSL4: with O-phospho-L-serine at 544
Evidence (PubMed): 17607942, 14685275, 12372285
Leads to: step 2

(2) Phosphorylation of CRMPs by GSK3beta
Sema3A:Nrp-1:PlexinA:Fyn:Cdk5:pCRMP's [plasma membrane] + 9 ATP [cytosol] -> 9 ADP [cytosol] + Sema3A:Nrp-1:PlexinA:Fyn:Cdk5:pCRMP's [plasma membrane]
Catalysed by: GSK3B [cytosol], protein serine/threonine kinase activity (EC 2.7.11.-)
Evidence (PubMed): 15676027, 17607942, 15652488

(3) Tyrosine phosphorylation of CRMPs by Fes
Sema3A:NRP-1:pPlexin-A:Fyn:Fes [plasma membrane] + CRMP's tetramers [cytosol] + 5 ATP [cytosol] -> 5 ADP [cytosol] + Sema3A:NP-1:Plexin-A:Fes:CRMP [plasma membrane]
Catalysed by: FES [cytosol], protein tyrosine kinase activity (EC 2.7.10.2)
Where:
  Sema3A:NRP-1:pPlexin-A:Fyn:Fes = complex of Sema3A:NRP-1:pPlexin-A:fyn, FES
  Sema3A:NRP-1:pPlexin-A:fyn = complex of Sema3A dimer, NRP1:p-Plexin-A1-4:FYN
  NRP1:p-Plexin-A1-4:FYN = complex of NRP1, p-Plexin-A1-4, FYN
  p-Plexin-A1-4 = any of p-Y-PLXNA1, phospho-PLXNA2, phospho-PLXNA3, p-Y-PLXNA4
  p-Y-PLXNA1: with O4'-phospho-L-tyrosine
  phospho-PLXNA2: with O4'-phospho-L-tyrosine
  phospho-PLXNA3: with O4'-phospho-L-tyrosine
  p-Y-PLXNA4: with O4'-phospho-L-tyrosine
  Sema3A:NP-1:Plexin-A:Fes:CRMP = complex of Sema3A:NRP-1:pPlexin-A:Fyn:Fes, pCRMP's tertramers (Y499)
  pCRMP's tertramers (Y499) = complex of 4 Fes phosphorylated CRMP's 1-5
  Fes phosphorylated CRMP's 1-5 = any of p-Y-CRMP1, p-Y-DPYSL2, p-Y-DPYSL4, p-Y-DPYSL3, phospho-DPYSL5 {O4'-phospho-L-tyrosine}
  p-Y-CRMP1: with O4'-phospho-L-tyrosine
  p-Y-DPYSL2: with O4'-phospho-L-tyrosine
  p-Y-DPYSL4: with O4'-phospho-L-tyrosine
  p-Y-DPYSL3: with O4'-phospho-L-tyrosine
Evidence (PubMed): 12093729, 17607942, 17607944

Members (16): CDK5R1, CRMP1, DPYSL2, DPYSL3, DPYSL4, DPYSL5, FES, FYN, GSK3B, NRP1, PLXNA1, PLXNA2, PLXNA3, PLXNA4, Q197W4, SEMA3A